Photosynthesis > calvin cycle > ribulose-1,5-bisphosphat carboxylase/oxygenase (RuBisCo) activity > RuBisCo regulation > xylulose-1,5-bisphosphate phosphatase (CbbY)
Cenchrus purpureus, MapMan bin assignment (PLAZA 5.0)

Identifier: 1.2.1.3.3
Parent bin: Photosynthesis > calvin cycle > ribulose-1,5-bisphosphat carboxylase/oxygenase (RuBisCo) activity > RuBisCo regulation

Genes assigned to this bin (1):
- GWHGAORA042269
